Pathway: Phenylalanine metabolism - Arcobacter suis
KEGG pathway asui00360
Organism: Arcobacter suis (Prokaryotes > Bacteria > Campylobacterota > Arcobacter)
The steps and any description are KEGG's general ones. This genome's genes are matched to them by orthology.
Class: Metabolism > Amino acid metabolism

## Reactions
* 4-Hydroxy-2-oxopentanoate => Acetaldehyde. Acetaldehyde + Pyruvate <=> 4-Hydroxy-2-oxopentanoate (R00750, EC 4.1.3.39). Catalysed by 4-hydroxy 2-oxovalerate aldolase: ASUIS_0994.
* Phenylpyruvate <=> L-Phenylalanine. L-Phenylalanine + 2-Oxoglutarate <=> Phenylpyruvate + L-Glutamate (R00694, EC 2.6.1.1, 2.6.1.9). Catalysed by aspartate aminotransferase: aspB (ASUIS_1661); histidinol-phosphate aminotransferase: ASUIS_1920, hisC (ASUIS_2375).
* D-Phenylalanine => Phenylpyruvate. D-Phenylalanine + H2O + Quinone <=> Phenylpyruvate + Ammonia + Hydroquinone (R01374, EC 1.4.5.1). Catalysed by D-amino-acid dehydrogenase: ASUIS_0877.
